Organism: Streptomyces auratus AGR0001. Proteins placed by automatic annotation (unreviewed entries).

Sub-pathway: CDP-diacylglycerol from sn-glycerol 3-phosphate
Step 3 of 3: phosphatidate cytidylyltransferase (EC 2.7.7.41). Genes: SU9_025360 (A0A8B1NVD0)
  a 1,2-diacyl-sn-glycero-3-phosphate + CTP + H(+) = a CDP-1,2-diacyl-sn-glycerol + diphosphate [RHEA:16229]

Pathway: CDP-diacylglycerol biosynthesis (phospholipid metabolism) in Streptomyces auratus AGR0001.
